Organism: Dermatophilus congolensis NCTC13039, genome GCF_900187045.1 (Actinomycetota); 23 of 26 orthologous groups of one pathway present.

- AlaS, Alanyl-tRNA synthetase (COG0013; EC 6.1.1.7): CKV89_RS05995 (WP_028327983.1, 896 aa)
  tRNA(Ala) + L-alanine + ATP = L-alanyl-tRNA(Ala) + AMP + diphosphate
- ArgS, Arginyl-tRNA synthetase (COG0018; EC 6.1.1.19): CKV89_RS02585 (WP_028327487.1, 577 aa)
  tRNA(Arg) + L-arginine + ATP = L-arginyl-tRNA(Arg) + AMP + diphosphate
- AspS, Aspartyl-tRNA synthetase (COG0173; EC 6.1.1.12): CKV89_RS05910 (WP_028327992.1, 607 aa)
  tRNA(Asp) + L-aspartate + ATP = L-aspartyl-tRNA(Asp) + AMP + diphosphate
- CysS, Cysteinyl-tRNA synthetase (COG0215; EC 6.1.1.16): CKV89_RS04320 (WP_028327140.1, 489 aa), CKV89_RS08330 (WP_084440799.1, 454 aa)
  tRNA(Cys) + L-cysteine + ATP = L-cysteinyl-tRNA(Cys) + AMP + diphosphate
- GatA, Asp-tRNAAsn/Glu-tRNAGln amidotransferase A subunit or related amidase (COG0154; EC 6.3.5.7): CKV89_RS02075 (WP_084441036.1, 469 aa), CKV89_RS04875 (WP_034400919.1, 526 aa)
  L-glutamyl-tRNA(Gln) + L-glutamine + ATP + H2O = L-glutaminyl-tRNA(Gln) + L-glutamate + ADP + phosphate + H(+)
- GatB, Asp-tRNAAsn/Glu-tRNAGln amidotransferase B subunit (COG0064): CKV89_RS04880 (WP_034401058.1, 509 aa)
- GatC, Asp-tRNAAsn/Glu-tRNAGln amidotransferase C subunit (COG0721): CKV89_RS04870 (WP_028327057.1, 98 aa)
- GlyS, Glycyl-tRNA synthetase beta subunit (COG0751; EC 6.1.1.14): CKV89_RS02685 (WP_231935470.1, 1027 aa)
  tRNA(Gly) + glycine + ATP = glycyl-tRNA(Gly) + AMP + diphosphate
- GlyQ, Glycyl-tRNA synthetase alpha subunit (COG0752; EC 6.1.1.14): CKV89_RS02685 (WP_231935470.1, 1027 aa)
  tRNA(Gly) + glycine + ATP = glycyl-tRNA(Gly) + AMP + diphosphate
- HisS, Histidyl-tRNA synthetase (COG0124; EC 6.1.1.21): CKV89_RS08000 (WP_028326224.1, 460 aa)
  tRNA(His) + L-histidine + ATP = L-histidyl-tRNA(His) + AMP + diphosphate + H(+)
- IleS, Isoleucyl-tRNA synthetase (COG0060; EC 6.1.1.5): CKV89_RS06860 (WP_028327847.1, 1090 aa)
  tRNA(Ile) + L-isoleucine + ATP = L-isoleucyl-tRNA(Ile) + AMP + diphosphate
- LeuS, Leucyl-tRNA synthetase (COG0495; EC 6.1.1.4): CKV89_RS07185 (WP_028327694.1, 968 aa)
  tRNA(Leu) + L-leucine + ATP = L-leucyl-tRNA(Leu) + AMP + diphosphate
- LysU, Lysyl-tRNA synthetase (class II) (COG1190; EC 6.1.1.6): CKV89_RS02470 (WP_084441242.1, 1136 aa)
  tRNA(Lys) + L-lysine + ATP = L-lysyl-tRNA(Lys) + AMP + diphosphate
- LysS, Lysyl-tRNA synthetase (class I) (COG1384; EC 6.1.1.6): CKV89_RS11460 (WP_051277230.1, 587 aa)
  tRNA(Lys) + L-lysine + ATP = L-lysyl-tRNA(Lys) + AMP + diphosphate
- MetG, Methionyl-tRNA synthetase (COG0143; EC 6.1.1.10): CKV89_RS10690 (WP_028326657.1, 619 aa)
  tRNA(Met) + L-methionine + ATP = L-methionyl-tRNA(Met) + AMP + diphosphate
- PheS, Phenylalanyl-tRNA synthetase alpha subunit (COG0016; EC 6.1.1.20): CKV89_RS05795 (WP_028326902.1, 364 aa)
  tRNA(Phe) + L-phenylalanine + ATP = L-phenylalanyl-tRNA(Phe) + AMP + diphosphate + H(+)
- PheT, Phenylalanyl-tRNA synthetase beta subunit (COG0072; EC 6.1.1.20): CKV89_RS05800 (WP_028326901.1, 858 aa)
  tRNA(Phe) + L-phenylalanine + ATP = L-phenylalanyl-tRNA(Phe) + AMP + diphosphate + H(+)
- ProS, Prolyl-tRNA synthetase (COG0442; EC 6.1.1.15): CKV89_RS05390 (WP_034401011.1, 595 aa)
  tRNA(Pro) + L-proline + ATP = L-prolyl-tRNA(Pro) + AMP + diphosphate
- SerS, Seryl-tRNA synthetase (COG0172; EC 6.1.1.11): CKV89_RS00805 (WP_028327415.1, 440 aa)
  (1) tRNA(Ser) + L-serine + ATP = L-seryl-tRNA(Ser) + AMP + diphosphate + H(+). (2) tRNA(Sec) + L-serine + ATP = L-seryl-tRNA(Sec) + AMP + diphosphate + H(+)
- TrpS, Tryptophanyl-tRNA synthetase (COG0180; EC 6.1.1.2): CKV89_RS08175 (WP_028326250.1, 371 aa)
  tRNA(Trp) + L-tryptophan + ATP = L-tryptophyl-tRNA(Trp) + AMP + diphosphate + H(+)
- TyrS, Tyrosyl-tRNA synthetase (COG0162; EC 6.1.1.1): CKV89_RS05820 (WP_028326897.1, 419 aa)
  tRNA(Tyr) + L-tyrosine + ATP = L-tyrosyl-tRNA(Tyr) + AMP + diphosphate + H(+)
- ThrS, Threonyl-tRNA synthetase (COG0441; EC 6.1.1.3): CKV89_RS07905 (WP_034400339.1, 693 aa)
  tRNA(Thr) + L-threonine + ATP = L-threonyl-tRNA(Thr) + AMP + diphosphate + H(+)
- ValS, Valyl-tRNA synthetase (COG0525; EC 6.1.1.9): CKV89_RS06850 (WP_028327849.1, 902 aa)
  tRNA(Val) + L-valine + ATP = L-valyl-tRNA(Val) + AMP + diphosphate
Not found in this genome: AsnS (COG0017), GRS1 (COG0423), SepRS (COG2024)

Pathway or system: Aminoacyl-tRNA synthetases.
